# Lipopolysaccharide biosynthesis - Alistipes finegoldii
KEGG pathway afd00540
Organism: Alistipes finegoldii (Prokaryotes > Bacteria > Bacteroidota > Alistipes)
The steps and any description are KEGG's general ones. This genome's genes are matched to them by orthology.
Class: Metabolism > Glycan biosynthesis and metabolism

[KDO2-lipid A biosynthesis, Raetz pathway, LpxL-LpxM type (module M00060, partly present)]
(1) UDP-N-acetyl-alpha-D-glucosamine => UDP-3-O-(3-hydroxytetradecanoyl)-N-acetylglucosamine. (3R)-3-Hydroxytetradecanoyl-[acyl-carrier protein] + UDP-N-acetyl-alpha-D-glucosamine <=> Acyl-carrier protein + UDP-3-O-(3-hydroxytetradecanoyl)-N-acetylglucosamine (R04567, EC 2.3.1.129). Catalysed by UDP-N-acetylglucosamine acyltransferase: Alfi_0084.
(2) UDP-3-O-(3-hydroxytetradecanoyl)-N-acetylglucosamine => UDP-3-O-(3-hydroxytetradecanoyl)-D-glucosamine. UDP-3-O-(3-hydroxytetradecanoyl)-N-acetylglucosamine + H2O <=> UDP-3-O-(3-hydroxytetradecanoyl)-D-glucosamine + Acetate (R04587, EC 3.5.1.108). Catalysed by UDP-3-O-[3-hydroxymyristoyl] N-acetylglucosamine deacetylase / 3-hydroxyacyl-[acyl-carrier-protein] dehydratase: Alfi_0083.
(3) UDP-3-O-(3-hydroxytetradecanoyl)-D-glucosamine => UDP-2,3-bis(3-hydroxytetradecanoyl)glucosamine. UDP-3-O-(3-hydroxytetradecanoyl)-D-glucosamine + (3R)-3-Hydroxytetradecanoyl-[acyl-carrier protein] <=> UDP-2,3-bis(3-hydroxytetradecanoyl)glucosamine + Acyl-carrier protein (R04550, EC 2.3.1.191). Catalysed by UDP-3-O-[3-hydroxymyristoyl] glucosamine N-acyltransferase: Alfi_0445.
(4) UDP-2,3-bis(3-hydroxytetradecanoyl)glucosamine => Lipid X. UDP-2,3-bis(3-hydroxytetradecanoyl)glucosamine + H2O <=> UMP + Lipid X (R04549, EC 3.6.1.54). Catalysed by UDP-2,3-diacylglucosamine hydrolase: Alfi_2084.
(5) UDP-2,3-bis(3-hydroxytetradecanoyl)glucosamine + Lipid X => Lipid A disaccharide. UDP-2,3-bis(3-hydroxytetradecanoyl)glucosamine + Lipid X <=> UDP + Lipid A disaccharide (R04606, EC 2.4.1.182). Catalysed by lipid-A-disaccharide synthase: Alfi_1617.
(6) Lipid A disaccharide => 2,3,2'3'-Tetrakis(3-hydroxytetradecanoyl)-D-glucosaminyl-1,6-beta-D-glucosamine 1,4'-bisphosphate. ATP + Lipid A disaccharide <=> ADP + 2,3,2'3'-Tetrakis(3-hydroxytetradecanoyl)-D-glucosaminyl-1,6-beta-D-glucosamine 1,4'-bisphosphate (R04657, EC 2.7.1.130). Catalysed by tetraacyldisaccharide 4'-kinase: Alfi_2490.
(7) 2,3,2'3'-Tetrakis(3-hydroxytetradecanoyl)-D-glucosaminyl-1,6-beta-D-glucosamine 1,4'-bisphosphate => 3-Deoxy-D-manno-octulosonyl-lipid IV(A). 2,3,2'3'-Tetrakis(3-hydroxytetradecanoyl)-D-glucosaminyl-1,6-beta-D-glucosamine 1,4'-bisphosphate + CMP-3-deoxy-D-manno-octulosonate <=> 3-Deoxy-D-manno-octulosonyl-lipid IV(A) + CMP (R04658, EC 2.4.99.12). Catalysed by 3-deoxy-D-manno-octulosonic-acid transferase: Alfi_0259.
(8) 3-Deoxy-D-manno-octulosonyl-lipid IV(A) => KDO2-lipid IVA. 3-Deoxy-D-manno-octulosonyl-lipid IV(A) + CMP-3-deoxy-D-manno-octulosonate <=> KDO2-lipid IVA + CMP (R05074, EC 2.4.99.13). Catalysed by 3-deoxy-D-manno-octulosonic-acid transferase: Alfi_0259.
(9) KDO2-lipid IVA => Lauroyl-KDO2-lipid IV(A). Dodecanoyl-[acyl-carrier protein] + KDO2-lipid IVA <=> Lauroyl-KDO2-lipid IV(A) + Acyl-carrier protein (R05146, EC 2.3.1.241). Catalysed by Kdo2-lipid IVA lauroyltransferase/acyltransferase: Alfi_2672.
(10) Lauroyl-KDO2-lipid IV(A) => KDO2-lipid A. Reaction R05075. No gene is listed for this step.

[Further reactions]
  Octadecanoyl-[acyl-carrier protein] + H. pylori KDO2-lipid IVA <=> Stearoyl-KDO2-lipid IVA + Acyl-carrier protein (R12193, EC 2.3.1.-). Catalysed by Kdo2-lipid IVA lauroyltransferase/acyltransferase: Alfi_2672.
  3-Deoxy-D-manno-octulosonyl-lipid IV(A) + CMP-3-deoxy-D-manno-octulosonate <=> Di[3-deoxy-D-manno-octulosonyl]-lipid IV(A) + CMP (R06285, EC 2.4.99.13). Catalysed by 3-deoxy-D-manno-octulosonic-acid transferase: Alfi_0259.
